One subsystem of EMBL GEMs Xanthomonas campestris pv campestris str ATCC 33913, a genome-scale metabolic model of Xanthomonas campestris pv campestris str ATCC 33913: 15 reactions and 15 genes.
The model file names no subsystems; reactions are grouped by the subsystem or pathway that their identifiers have in BiGG, VMH, KEGG or MetaCyc, so a group may be only a fragment of its pathway.

1. Phosphoribosylpyrophosphate synthetase, EC 2.7.6.1
   ATP + Alpha-D-Ribose 5-phosphate ⇌ AMP + H+ + 5-Phospho-alpha-D-ribose 1-diphosphate  (cytosol)
   Genes: NP_636263.1

2. ATP phosphoribosyltransferase, EC 2.4.2.17
   ATP + 5-Phospho-alpha-D-ribose 1-diphosphate → Diphosphate + 1-(5-Phosphoribosyl)-ATP  (cytosol)
   Genes: NP_637173.1

3. Phosphoribosyl-ATP pyrophosphatase, EC 3.6.1.31
   H2O + 1-(5-Phosphoribosyl)-ATP → H+ + Diphosphate + 1-(5-Phosphoribosyl)-AMP  (cytosol)
   Genes: NP_637180.1

4. Phosphoribosyl-AMP cyclohydrolase, EC 3.5.4.19
   H2O + 1-(5-Phosphoribosyl)-AMP → 1-(5-Phosphoribosyl)-5-[(5-phosphoribosylamino)methylideneamino]imidazole-4-carboxamide  (cytosol)
   Genes: NP_637180.1

5. 1-(5-phosphoribosyl)-5-[(5-phosphoribosylamino)methylideneamino)imidazole-4-carboxamide isomerase, EC 5.3.1.16
   1-(5-Phosphoribosyl)-5-[(5-phosphoribosylamino)methylideneamino]imidazole-4-carboxamide ⇌ 5-[(5-phospho-1-deoxyribulos-1-ylamino)methylideneamino]-1-(5-phosphoribosyl)imidazole-4-carboxamide  (cytosol)
   Genes: NP_637178.1

6. Imidazole-glycerol-3-phosphate synthase, EC 4.1.3.-
   L-Glutamine + 5-[(5-phospho-1-deoxyribulos-1-ylamino)methylideneamino]-1-(5-phosphoribosyl)imidazole-4-carboxamide → 5-Amino-1-(5-Phospho-D-ribosyl)imidazole-4-carboxamide + D-erythro-1-(Imidazol-4-yl)glycerol 3-phosphate + L-Glutamate + H+  (cytosol)
   Genes: NP_637177.1 and NP_637179.1

7. Imidazoleglycerol-phosphate dehydratase, EC 4.2.1.19
   D-erythro-1-(Imidazol-4-yl)glycerol 3-phosphate → H2O + 3-(Imidazol-4-yl)-2-oxopropyl phosphate  (cytosol)
   Genes: NP_637176.1

8. Histidinol-phosphate transaminase, EC 2.6.1.9
   L-Glutamate + 3-(Imidazol-4-yl)-2-oxopropyl phosphate → 2-Oxoglutarate + L-Histidinol phosphate  (cytosol)
   Genes: NP_637175.1

9. Histidinol-phosphatase, EC 3.1.3.15
   H2O + L-Histidinol phosphate → L-Histidinol + Phosphate  (cytosol)
   Genes: NP_637176.1

10. Histidinol dehydrogenase, EC 1.1.1.23
   H2O + L-Histidinol + 2 Nicotinamide adenine dinucleotide → 3 H+ + L-Histidine + 2 Nicotinamide adenine dinucleotide - reduced  (cytosol)
   Genes: NP_637174.1

11. Histidase r, EC 4.3.1.3
   L-Histidine → Ammonium + Urocanate  (cytosol)
   Genes: NP_636950.1 or NP_638420.1

12. Urocanase, EC 4.2.1.49
   H2O + Urocanate → 4-Imidazolone-5-propanoate  (cytosol)
   Genes: NP_636948.2

13. Imidazolonepropionase, EC 3.5.2.7
   H2O + 4-Imidazolone-5-propanoate → H+ + N-Formimidoyl-L-glutamate  (cytosol)
   Genes: NP_636951.2

14. FORGLUIH, EC 3.5.3.13
   2 H+ + H2O + N-Formimidoyl-L-glutamate → Ammonia + N-Formyl-L-glutamate  (cytosol)
   Genes: NP_636952.2

15. N-Formyl-L-glutamate amidohydrolase, EC 3.5.1.68
   H2O + N-Formyl-L-glutamate → Formate + L-Glutamate + 2 H+  (cytosol)
   Genes: NP_636949.1

Subsystem: Histidine metabolism